Organism: Mariprofundus aestuarium CP-5, genome GCF_002795805.1 (Other_Proteobacteria); 6 of 10 orthologous groups of one pathway present.

- ThrA, Homoserine dehydrogenase (COG0460; EC 1.1.1.3): Ga0123461_RS04810 (WP_100277289.1, 442 aa)
- MetA, Homoserine O-succinyltransferase (COG1897; EC 2.3.1.46): Ga0123461_RS08200 (WP_100277888.1, 346 aa)
- MET17, O-acetylhomoserine sulfhydrylase (COG2873; EC 2.5.1.49): Ga0123461_RS08195 (WP_100277887.1, 424 aa)
- MetH1, Methionine synthase I (cobalamin-dependent), methyltransferase domain (COG0646; EC 2.1.1.13): Ga0123461_RS06070 (WP_100277516.1, 1218 aa)
- MetH2, Methionine synthase I, cobalamin-binding domain (COG1410; EC 2.1.1.13): Ga0123461_RS06070 (WP_100277516.1, 1218 aa)
- MetK, S-adenosylmethionine synthetase (COG0192; EC 2.5.1.6): Ga0123461_RS11430 (WP_100278459.1, 389 aa)
Not found in this genome: MetC (COG0626), MET2 (COG2021), MetE (COG0620), MetK2 (COG1812)

Pathway or system: Methionine biosynthesis.
